L-lysine biosynthesis via AAA pathway in Fusarium poae

Class: Amino-acid biosynthesis. Proteins placed by automatic annotation (unreviewed entries).

Sub-pathway: L-alpha-aminoadipate from 2-oxoglutarate
Step 1 of 5: homocitrate synthase (EC 2.3.3.14). Genes: FPOA_05852 (A0A1B8AXW0)
  acetyl-CoA + 2-oxoglutarate + H2O = (2R)-homocitrate + CoA + H(+) [RHEA:12929]
Step 3 of 5: homoaconitate hydratase (EC 4.2.1.36). Genes: FPOA_11899 (A0A1B8AI61), FPOA_08814 (A0A1B8APN6)
  (2R,3S)-homoisocitrate = cis-homoaconitate + H2O [RHEA:15485]

Sub-pathway: L-lysine from L-alpha-aminoadipate (fungal route)
Step 1 of 3: L-aminoadipate-semialdehyde dehydrogenase (EC 1.2.1.31); L-2-aminoadipate reductase (EC 1.2.1.95). Genes: FPOA_08168 (A0A1B8AMR5)
  (S)-2-amino-6-oxohexanoate + NAD(+) + H2O = L-2-aminoadipate + NADH + 2 H(+) [RHEA:12308]
  (S)-2-amino-6-oxohexanoate + NADP(+) + H2O = L-2-aminoadipate + NADPH + 2 H(+) [RHEA:12304]
  (S)-2-amino-6-oxohexanoate + AMP + diphosphate + NADP(+) = L-2-aminoadipate + NADPH + ATP + H(+) [RHEA:46936]
Step 3 of 3: saccharopine dehydrogenase (NAD(+), L-lysine-forming) (EC 1.5.1.7). Genes: FPOA_08787 (A0A1B8APM5)
  L-saccharopine + NAD(+) + H2O = L-lysine + 2-oxoglutarate + NADH + H(+) [RHEA:12440]
